One subsystem of EMBL GEMs Selenihalanaerobacter shriftii ATCC BAA 73, a genome-scale metabolic model of Selenihalanaerobacter shriftii ATCC BAA 73: 30 reactions and 21 genes.
The model file names no subsystems; reactions are grouped by the subsystem or pathway that their identifiers have in BiGG, VMH, KEGG or MetaCyc, so a group may be only a fragment of its pathway.

1. 4 aminobutyrate reversible transport in via proton symport
   4-Aminobutanoate [extracellular space] + H+ [extracellular space] <=> 4-Aminobutanoate [cytosol] + H+ [cytosol]
   Genes: WP_078810259.1

2. Acetaldehyde reversible transport
   Acetaldehyde [extracellular space] <=> Acetaldehyde [cytosol]
   Genes: none (spontaneous)

3. Adenine transport in via proton symport
   Adenine [extracellular space] + H+ [extracellular space] => Adenine [cytosol] + H+ [cytosol]
   Genes: WP_078810641.1

4. L arganine reversible transport via proton symport
   L-Arginine [extracellular space] + H+ [extracellular space] => L-Arginine [cytosol] + H+ [cytosol]
   Genes: WP_078810259.1

5. Benzoate transport (diffusion)
   Benzoate [extracellular space] <=> Benzoate [cytosol]
   Genes: none (spontaneous)

6. Choline transport via proton symport
   Choline [extracellular space] + H+ [extracellular space] <=> Choline [cytosol] + H+ [cytosol]

7. Citrate transport via succinate antiport
   Succinate [cytosol] + Citrate [extracellular space] => Citrate [cytosol] + Succinate [extracellular space]

8. CO2 transporter via diffusion
   CO2 [extracellular space] <=> CO2 [cytosol]
   Genes: none (spontaneous)

9. Deoxycytidine transport in via proton symport
   Deoxycytidine [extracellular space] + H+ [extracellular space] => Deoxycytidine [cytosol] + H+ [cytosol]
   Genes: WP_078809767.1

10. D lactate transport via proton symport
   H+ [extracellular space] + D-Lactate [extracellular space] <=> H+ [cytosol] + D-Lactate [cytosol]
   Genes: WP_078811051.1

11. Deoxyribose transport via ABC system
   ATP [cytosol] + H2O [cytosol] + Deoxyribose [extracellular space] => ADP [cytosol] + H+ [cytosol] + Phosphate [cytosol] + Deoxyribose [cytosol]
   Genes: WP_078808875.1 and WP_078808876.1 and WP_078808877.1 and WP_078808878.1

12. Glycolate transport via proton symport, reversible
   Glycolate [extracellular space] + H+ [extracellular space] <=> Glycolate [cytosol] + H+ [cytosol]
   Genes: WP_078811051.1

13. Guanine reversible transport via proton symport
   Guanine [extracellular space] + H+ [extracellular space] => Guanine [cytosol] + H+ [cytosol]
   Genes: WP_078810641.1 or WP_078810650.1

14. H2O transport via diffusion
   H2O [extracellular space] <=> H2O [cytosol]
   Genes: none (spontaneous)

15. H2St
   Hydrogen sulfide [extracellular space] <=> Hydrogen sulfide [cytosol]
   Genes: none (spontaneous)

16. Hypoxanthine reversible transport via proton symport
   H+ [extracellular space] + Hypoxanthine [extracellular space] => H+ [cytosol] + Hypoxanthine [cytosol]
   Genes: WP_078810650.1

17. Potassium reversible transport  via proton symport
   H+ [extracellular space] + Potassium [extracellular space] => H+ [cytosol] + Potassium [cytosol]
   Genes: WP_078810540.1 or WP_078811114.1 or (WP_078811114.1 and WP_078811118.1)

18. L lactate reversible transport via proton symport
   H+ [extracellular space] + L-Lactate [extracellular space] <=> H+ [cytosol] + L-Lactate [cytosol]
   Genes: WP_078811051.1

19. Sodium proton antiporter  HNA is 11
   Sodium [cytosol] + H+ [extracellular space] => H+ [cytosol] + Sodium [extracellular space]
   Genes: WP_078809562.1 or WP_078809564.1 or WP_078810699.1 or WP_078810772.1

20. Ammonia reversible transport
   Ammonium [extracellular space] <=> Ammonium [cytosol]
   Genes: none (spontaneous)

21. NO transport (diffusion)
   Nitric oxide [extracellular space] <=> Nitric oxide [cytosol]

22. O2 transport  diffusion
   O2 [extracellular space] <=> O2 [cytosol]
   Genes: none (spontaneous)

23. Pantothenate reversible transport via proton symport
   H+ [extracellular space] + (R)-Pantothenate [extracellular space] <=> H+ [cytosol] + (R)-Pantothenate [cytosol]
   Genes: WP_078808836.1

24. L proline reversible transport via proton symport
   H+ [extracellular space] + L-Proline [extracellular space] <=> H+ [cytosol] + L-Proline [cytosol]
   Genes: WP_078808748.1 or WP_078809394.1 or WP_078810259.1

25. Na+/Proline-L symporter
   Sodium [extracellular space] + L-Proline [extracellular space] => Sodium [cytosol] + L-Proline [cytosol]
   Genes: WP_078808748.1

26. Pyridoxine transport via diffusion
   Pyridoxine [extracellular space] <=> Pyridoxine [cytosol]

27. Uracil transport via facilated diffusion
   Uracil [extracellular space] <=> Uracil [cytosol]
   Genes: WP_078810967.1

28. Urea transport via facilitate diffusion
   Urea [extracellular space] <=> Urea [cytosol]

29. Uridine transport in via proton symport
   H+ [extracellular space] + Uridine [extracellular space] => H+ [cytosol] + Uridine [cytosol]
   Genes: WP_078809767.1

30. Xanthine reversible transport
   Xanthine [extracellular space] <=> Xanthine [cytosol]
   Genes: WP_078808909.1

Subsystem: Transport, extracellular